(S)-allantoin degradation in Pseudomonas vancouverensis

Class: Nitrogen metabolism. Proteins placed by automatic annotation (unreviewed entries).

Sub-pathway: (S)-ureidoglycolate from allantoate (aminidohydrolase route)
Step 1 of 1: allantoicase (EC 3.5.3.4). Genes: alc (EIY72_20310, A0A1H2MLA4)
  allantoate + H2O = (S)-ureidoglycolate + urea [RHEA:11016]

Not placed at a step:
Member: ureidoglycolate lyase (EC 4.3.2.3). Genes: allA (EIY72_20315, A0A1H2MLJ3)
  (S)-ureidoglycolate = urea + glyoxylate [RHEA:11304]
